# IDH3G
Organism: Homo sapiens

Predicted complexes listed under this subunit:
- IDH3G, GUK1, PCK2, TRMT5, FAHD1, ABHD11 [hu.MAP3]